Cholesterol metabolism in Cnemophilus loriae

Class: Steroid metabolism. Proteins placed by automatic annotation (unreviewed entries).

Member: glucosylceramidase (EC 3.2.1.45); galactosylceramidase (EC 3.2.1.46). Genes: Gba_4 (CNELOR_R04903, A0A7K8B062)
  a beta-D-glucosyl-(1<->1')-N-acylsphing-4-enine + H2O = an N-acylsphing-4-enine + D-glucose [RHEA:13269]
  1-(beta-D-galactosyl)-N-dodecanoylsphing-4-enine + cholesterol = cholesteryl 3-beta-D-galactoside + N-dodecanoylsphing-4-enine [RHEA:70255]
  a beta-D-galactosyl-(1<->1')-N-acylsphing-4-enine + H2O = D-galactose + an N-acylsphing-4-enine [RHEA:14297]
  a beta-D-glucosyl-(1<->1')-N-acylsphing-4-enine + cholesterol = cholesteryl 3-beta-D-glucoside + an N-acylsphing-4-enine [RHEA:58264]
  beta-D-glucosyl-N-(9Z-octadecenoyl)-sphing-4E-enine + cholesterol = N-(9Z-octadecenoyl)-sphing-4-enine + cholesteryl 3-beta-D-glucoside [RHEA:58324]
  cholesteryl 3-beta-D-glucoside + H2O = cholesterol + D-glucose [RHEA:11956]
  a beta-D-galactosyl-(1<->1')-N-acylsphing-4-enine + cholesterol = cholesteryl 3-beta-D-galactoside + an N-acylsphing-4-enine [RHEA:70235]
  beta-D-glucosyl-(1<->1)-N-octadecanoylsphing-4-enine + cholesterol = cholesteryl 3-beta-D-glucoside + N-octadecanoylsphing-4-enine [RHEA:70311]
  beta-D-xylosyl-(1<->1')-N-(9Z-octadecenoyl)-sphing-4-enine + cholesterol = cholesteryl 3-beta-D-xyloside + N-(9Z-octadecenoyl)-sphing-4-enine [RHEA:70251]
  a beta-D-xylosyl-(1<->1')-N-acylsphing-4-enine + cholesterol = cholesteryl 3-beta-D-xyloside + an N-acylsphing-4-enine [RHEA:70239]
  beta-D-glucosyl-N-dodecanoylsphing-4-enine + cholesterol = N-dodecanoylsphing-4-enine + cholesteryl 3-beta-D-glucoside [RHEA:70307]
  beta-D-glucosyl-N-octanoylsphing-4E-enine + cholesterol = N-octanoylsphing-4-enine + cholesteryl 3-beta-D-glucoside [RHEA:70303]
  beta-D-glucosyl-(1<->1')-N-(15Z-tetracosenoyl)-sphing-4-enine + cholesterol = N-(15Z-tetracosenoyl)-sphing-4-enine + cholesteryl 3-beta-D-glucoside [RHEA:70315]
Member: adrenodoxin-NADP(+) reductase (EC 1.18.1.6). Genes: Fdxr (CNELOR_R09427, A0A7K8AAT4)
  2 reduced [adrenodoxin] + NADP(+) + H(+) = 2 oxidized [adrenodoxin] + NADPH [RHEA:42312]
Member: glucosylceramidase (EC 3.2.1.45); galactosylceramidase (EC 3.2.1.46). Genes: Gba_2 (CNELOR_R04901, A0A7K8B051)
  a beta-D-galactosyl-(1<->1')-N-acylsphing-4-enine + cholesterol = cholesteryl 3-beta-D-galactoside + an N-acylsphing-4-enine [RHEA:70235]
  a beta-D-glucosyl-(1<->1')-N-acylsphing-4-enine + H2O = an N-acylsphing-4-enine + D-glucose [RHEA:13269]
  a beta-D-galactosyl-(1<->1')-N-acylsphing-4-enine + H2O = D-galactose + an N-acylsphing-4-enine [RHEA:14297]
  beta-D-glucosyl-N-(9Z-octadecenoyl)-sphing-4E-enine + cholesterol = N-(9Z-octadecenoyl)-sphing-4-enine + cholesteryl 3-beta-D-glucoside [RHEA:58324]
  cholesteryl 3-beta-D-glucoside + H2O = cholesterol + D-glucose [RHEA:11956]
  1-(beta-D-galactosyl)-N-dodecanoylsphing-4-enine + cholesterol = cholesteryl 3-beta-D-galactoside + N-dodecanoylsphing-4-enine [RHEA:70255]
  a beta-D-glucosyl-(1<->1')-N-acylsphing-4-enine + cholesterol = cholesteryl 3-beta-D-glucoside + an N-acylsphing-4-enine [RHEA:58264]
  beta-D-xylosyl-(1<->1')-N-(9Z-octadecenoyl)-sphing-4-enine + cholesterol = cholesteryl 3-beta-D-xyloside + N-(9Z-octadecenoyl)-sphing-4-enine [RHEA:70251]
  beta-D-glucosyl-N-octanoylsphing-4E-enine + cholesterol = N-octanoylsphing-4-enine + cholesteryl 3-beta-D-glucoside [RHEA:70303]
  beta-D-glucosyl-(1<->1')-N-(15Z-tetracosenoyl)-sphing-4-enine + cholesterol = N-(15Z-tetracosenoyl)-sphing-4-enine + cholesteryl 3-beta-D-glucoside [RHEA:70315]
  beta-D-glucosyl-(1<->1)-N-octadecanoylsphing-4-enine + cholesterol = cholesteryl 3-beta-D-glucoside + N-octadecanoylsphing-4-enine [RHEA:70311]
  beta-D-glucosyl-N-dodecanoylsphing-4-enine + cholesterol = N-dodecanoylsphing-4-enine + cholesteryl 3-beta-D-glucoside [RHEA:70307]
  a beta-D-xylosyl-(1<->1')-N-acylsphing-4-enine + cholesterol = cholesteryl 3-beta-D-xyloside + an N-acylsphing-4-enine [RHEA:70239]
Member: glucosylceramidase (EC 3.2.1.45); galactosylceramidase (EC 3.2.1.46). Genes: Gba_3 (CNELOR_R04902, A0A7K8AUK4)
  a beta-D-galactosyl-(1<->1')-N-acylsphing-4-enine + cholesterol = cholesteryl 3-beta-D-galactoside + an N-acylsphing-4-enine [RHEA:70235]
  a beta-D-glucosyl-(1<->1')-N-acylsphing-4-enine + cholesterol = cholesteryl 3-beta-D-glucoside + an N-acylsphing-4-enine [RHEA:58264]
  cholesteryl 3-beta-D-glucoside + H2O = cholesterol + D-glucose [RHEA:11956]
  beta-D-glucosyl-N-(9Z-octadecenoyl)-sphing-4E-enine + cholesterol = N-(9Z-octadecenoyl)-sphing-4-enine + cholesteryl 3-beta-D-glucoside [RHEA:58324]
  1-(beta-D-galactosyl)-N-dodecanoylsphing-4-enine + cholesterol = cholesteryl 3-beta-D-galactoside + N-dodecanoylsphing-4-enine [RHEA:70255]
  a beta-D-glucosyl-(1<->1')-N-acylsphing-4-enine + H2O = an N-acylsphing-4-enine + D-glucose [RHEA:13269]
  a beta-D-galactosyl-(1<->1')-N-acylsphing-4-enine + H2O = D-galactose + an N-acylsphing-4-enine [RHEA:14297]
  beta-D-xylosyl-(1<->1')-N-(9Z-octadecenoyl)-sphing-4-enine + cholesterol = cholesteryl 3-beta-D-xyloside + N-(9Z-octadecenoyl)-sphing-4-enine [RHEA:70251]
  beta-D-glucosyl-(1<->1)-N-octadecanoylsphing-4-enine + cholesterol = cholesteryl 3-beta-D-glucoside + N-octadecanoylsphing-4-enine [RHEA:70311]
  beta-D-glucosyl-N-dodecanoylsphing-4-enine + cholesterol = N-dodecanoylsphing-4-enine + cholesteryl 3-beta-D-glucoside [RHEA:70307]
  beta-D-glucosyl-N-octanoylsphing-4E-enine + cholesterol = N-octanoylsphing-4-enine + cholesteryl 3-beta-D-glucoside [RHEA:70303]
  beta-D-glucosyl-(1<->1')-N-(15Z-tetracosenoyl)-sphing-4-enine + cholesterol = N-(15Z-tetracosenoyl)-sphing-4-enine + cholesteryl 3-beta-D-glucoside [RHEA:70315]
  a beta-D-xylosyl-(1<->1')-N-acylsphing-4-enine + cholesterol = cholesteryl 3-beta-D-xyloside + an N-acylsphing-4-enine [RHEA:70239]
Member: galactosylceramidase (EC 3.2.1.46); glucosylceramidase (EC 3.2.1.45). Genes: Gba_1 (CNELOR_R04898, A0A7K8AUD6)
  1-(beta-D-galactosyl)-N-dodecanoylsphing-4-enine + cholesterol = cholesteryl 3-beta-D-galactoside + N-dodecanoylsphing-4-enine [RHEA:70255]
  beta-D-glucosyl-N-(9Z-octadecenoyl)-sphing-4E-enine + cholesterol = N-(9Z-octadecenoyl)-sphing-4-enine + cholesteryl 3-beta-D-glucoside [RHEA:58324]
  a beta-D-galactosyl-(1<->1')-N-acylsphing-4-enine + cholesterol = cholesteryl 3-beta-D-galactoside + an N-acylsphing-4-enine [RHEA:70235]
  cholesteryl 3-beta-D-glucoside + H2O = cholesterol + D-glucose [RHEA:11956]
  a beta-D-galactosyl-(1<->1')-N-acylsphing-4-enine + H2O = D-galactose + an N-acylsphing-4-enine [RHEA:14297]
  a beta-D-glucosyl-(1<->1')-N-acylsphing-4-enine + H2O = an N-acylsphing-4-enine + D-glucose [RHEA:13269]
  a beta-D-glucosyl-(1<->1')-N-acylsphing-4-enine + cholesterol = cholesteryl 3-beta-D-glucoside + an N-acylsphing-4-enine [RHEA:58264]
  beta-D-glucosyl-N-octanoylsphing-4E-enine + cholesterol = N-octanoylsphing-4-enine + cholesteryl 3-beta-D-glucoside [RHEA:70303]
  beta-D-glucosyl-(1<->1')-N-(15Z-tetracosenoyl)-sphing-4-enine + cholesterol = N-(15Z-tetracosenoyl)-sphing-4-enine + cholesteryl 3-beta-D-glucoside [RHEA:70315]
  beta-D-glucosyl-(1<->1)-N-octadecanoylsphing-4-enine + cholesterol = cholesteryl 3-beta-D-glucoside + N-octadecanoylsphing-4-enine [RHEA:70311]
  beta-D-xylosyl-(1<->1')-N-(9Z-octadecenoyl)-sphing-4-enine + cholesterol = cholesteryl 3-beta-D-xyloside + N-(9Z-octadecenoyl)-sphing-4-enine [RHEA:70251]
  beta-D-glucosyl-N-dodecanoylsphing-4-enine + cholesterol = N-dodecanoylsphing-4-enine + cholesteryl 3-beta-D-glucoside [RHEA:70307]
  a beta-D-xylosyl-(1<->1')-N-acylsphing-4-enine + cholesterol = cholesteryl 3-beta-D-xyloside + an N-acylsphing-4-enine [RHEA:70239]
Member: glucosylceramidase (EC 3.2.1.45); galactosylceramidase (EC 3.2.1.46). Genes: Gba_0 (CNELOR_R04897, A0A7K8AUB1)
  1-(beta-D-galactosyl)-N-dodecanoylsphing-4-enine + cholesterol = cholesteryl 3-beta-D-galactoside + N-dodecanoylsphing-4-enine [RHEA:70255]
  a beta-D-galactosyl-(1<->1')-N-acylsphing-4-enine + cholesterol = cholesteryl 3-beta-D-galactoside + an N-acylsphing-4-enine [RHEA:70235]
  beta-D-glucosyl-N-(9Z-octadecenoyl)-sphing-4E-enine + cholesterol = N-(9Z-octadecenoyl)-sphing-4-enine + cholesteryl 3-beta-D-glucoside [RHEA:58324]
  cholesteryl 3-beta-D-glucoside + H2O = cholesterol + D-glucose [RHEA:11956]
  a beta-D-glucosyl-(1<->1')-N-acylsphing-4-enine + H2O = an N-acylsphing-4-enine + D-glucose [RHEA:13269]
  a beta-D-galactosyl-(1<->1')-N-acylsphing-4-enine + H2O = D-galactose + an N-acylsphing-4-enine [RHEA:14297]
  a beta-D-glucosyl-(1<->1')-N-acylsphing-4-enine + cholesterol = cholesteryl 3-beta-D-glucoside + an N-acylsphing-4-enine [RHEA:58264]
  beta-D-xylosyl-(1<->1')-N-(9Z-octadecenoyl)-sphing-4-enine + cholesterol = cholesteryl 3-beta-D-xyloside + N-(9Z-octadecenoyl)-sphing-4-enine [RHEA:70251]
  beta-D-glucosyl-(1<->1)-N-octadecanoylsphing-4-enine + cholesterol = cholesteryl 3-beta-D-glucoside + N-octadecanoylsphing-4-enine [RHEA:70311]
  beta-D-glucosyl-N-octanoylsphing-4E-enine + cholesterol = N-octanoylsphing-4-enine + cholesteryl 3-beta-D-glucoside [RHEA:70303]
  beta-D-glucosyl-(1<->1')-N-(15Z-tetracosenoyl)-sphing-4-enine + cholesterol = N-(15Z-tetracosenoyl)-sphing-4-enine + cholesteryl 3-beta-D-glucoside [RHEA:70315]
  beta-D-glucosyl-N-dodecanoylsphing-4-enine + cholesterol = N-dodecanoylsphing-4-enine + cholesteryl 3-beta-D-glucoside [RHEA:70307]
  a beta-D-xylosyl-(1<->1')-N-acylsphing-4-enine + cholesterol = cholesteryl 3-beta-D-xyloside + an N-acylsphing-4-enine [RHEA:70239]
Other members. Genes: Star (CNELOR_R11864, A0A7K8AAZ0)
